# Arginine biosynthesis - Fructilactobacillus fructivorans
KEGG pathway lfv00220
Organism: Fructilactobacillus fructivorans (Prokaryotes > Bacteria > Bacilli > Fructilactobacillus)
Genes are placed on KEGG's reference pathway by orthology. The organism may not use every step.
Class: Metabolism > Amino acid metabolism

Arginine biosynthesis, ornithine => arginine (module M00844, complete in this genome)
(1) Carbamoyl phosphate + L-Ornithine => L-Citrulline. Carbamoyl phosphate + L-Ornithine <=> Orthophosphate + L-Citrulline (R01398, EC 2.1.3.3). Catalysed by ornithine carbamoyltransferase: argF (LF543_00145).
(2) L-Citrulline + L-Aspartate => N-(L-Arginino)succinate. ATP + L-Citrulline + L-Aspartate <=> AMP + Diphosphate + N-(L-Arginino)succinate (R01954, EC 6.3.4.5). Catalysed by argininosuccinate synthase: LF543_06485.
(3) N-(L-Arginino)succinate => L-Arginine + Fumarate. N-(L-Arginino)succinate <=> Fumarate + L-Arginine (R01086, EC 4.3.2.1). Catalysed by argininosuccinate lyase: argH (LF543_06480).

Ornithine-ammonia cycle (module M00978, partly present)
(1) Ammonia => L-Glutamine. ATP + L-Glutamate + Ammonia <=> ADP + Orthophosphate + L-Glutamine (R00253, EC 6.3.1.2). Catalysed by glutamine synthetase: glnA (LF543_05580).
(2) L-Glutamine => Carbamoyl phosphate. 2 ATP + L-Glutamine + HCO3- + H2O <=> 2 ADP + Orthophosphate + L-Glutamate + Carbamoyl phosphate (R00575, EC 6.3.5.5). Catalysed by carbamoyl-phosphate synthase large subunit: LF543_03330; carbamoyl-phosphate synthase small subunit: LF543_03325.
(3) Carbamoyl phosphate => L-Citrulline. Reaction R01398 (argF), as in step 1 of module M00844.
(4) L-Citrulline => N-(L-Arginino)succinate. Reaction R01954 (LF543_06485), as in step 2 of module M00844.
(5) N-(L-Arginino)succinate => L-Arginine. Reaction R01086 (argH), as in step 3 of module M00844.
(6) L-Arginine => CO2 + Ammonia. Reaction R13308. No gene is listed for this step.

Further reactions
* Ammonia <=> Carbamoyl phosphate. ATP + Ammonia + HCO3- <=> ADP + Carbamoyl phosphate + H2O (R00150, EC 2.7.2.2). Catalysed by carbamate kinase: arcC (LF543_00155).
* L-Arginine <=> L-Citrulline. L-Arginine + H2O <=> L-Citrulline + Ammonia (R00552, EC 3.5.3.6). Catalysed by arginine deiminase: LF543_00140, arcA (LF543_00410).
* L-Glutamine => Ammonia. L-Glutamine + H2O <=> L-Glutamate + Ammonia (R00256, EC 6.3.5.5). Catalysed by carbamoyl-phosphate synthase large subunit: LF543_03330; carbamoyl-phosphate synthase small subunit: LF543_03325.

Modules complete in this genome
* Arginine biosynthesis, ornithine => arginine (M00844)
